Fatty Acid Metabolism in Alicyclobacillus acidocaldarius subsp acidocaldarius DSM 446
Subsystem of EMBL GEMs Alicyclobacillus acidocaldarius subsp acidocaldarius DSM 446, a genome-scale metabolic model of Alicyclobacillus acidocaldarius subsp acidocaldarius DSM 446. It holds 4 reactions and 1 gene.
The model file names no subsystems; reactions are grouped by the subsystem or pathway that their identifiers have in BiGG, VMH, KEGG or MetaCyc, so a group may be only a fragment of its pathway.

1. Palmitoyl CoA desaturase  n C160CoA   n C161CoA (DESAT16), EC 1.14.19.1
   H+ + NADPH + O2 + Palmitoyl-CoA (n-C16:0CoA) → 2 H2O + Hexadecenoyl-CoA (n-C16:1CoA) + NADP+  (cytosol)

2. PLCD
   H2O + Phosphatidyl 1D myo inositol → 1,2-Diacyl-sn-glycerol (dihexadecanoyl, n-C16:0) + H+ + 1D-myo-Inositol 1-phosphate  (cytosol)
   Genes: WP_012811129.1

3. PLIPA1E160, EC 3.1.1.32
   H2O + Phosphatidylethanolamine (dihexadecanoyl, n-C16:0) → 2-Acyl-sn-glycero-3-phosphoethanolamine (n-C16:0) + H+ + Hexadecanoate (n-C16:0)  (cytosol)

4. PLIPA1E180, EC 3.1.1.32
   H2O + Phosphatidylethanolamine (dioctadecanoyl, n-C18:0) → 2-Acyl-sn-glycero-3-phosphoethanolamine (n-C18:0) + H+ + Octadecanoate (n-C18:0)  (cytosol)